Lipid IV(A) biosynthesis in Nostoc minutum NIES-26

Class: Glycolipid biosynthesis. Proteins placed by automatic annotation (unreviewed entries).

Sub-pathway: lipid IV(A) from (3R)-3-hydroxytetradecanoyl-[acyl-carrier-protein] and UDP-N-acetyl-alpha-D-glucosamine
Step 1 of 6: acyl-[acyl-carrier-protein]--UDP-N-acetylglucosamine O-acyltransferase (EC 2.3.1.129). Genes: lpxA (A6770_16675, A0A367RG97)
  a (3R)-hydroxyacyl-[ACP] + UDP-N-acetyl-alpha-D-glucosamine = a UDP-3-O-[(3R)-3-hydroxyacyl]-N-acetyl-alpha-D-glucosamine + holo-[ACP] [RHEA:67812]
